Pathway: Fatty acid degradation - Borreliella burgdorferi ZS7
KEGG pathway bbz00071
Organism: Borreliella burgdorferi ZS7 (Prokaryotes > Bacteria > Spirochaetota > Borreliella)
Derived from the reference map by orthology, which does not show that the pathway is active here.
Class: Metabolism > Lipid metabolism

[Reactions]
3-Oxohexanoyl-CoA <=> Butanoyl-CoA + Acetyl-CoA. Acetyl-CoA + Butanoyl-CoA <=> CoA + 3-Oxohexanoyl-CoA (R01177, EC 2.3.1.9). Catalysed by acetyl-CoA C-acetyltransferase: BbuZS7_0109.
Acetoacetyl-CoA <=> Acetyl-CoA. 2 Acetyl-CoA <=> CoA + Acetoacetyl-CoA (R00238, EC 2.3.1.9). Catalysed by acetyl-CoA C-acetyltransferase: BbuZS7_0109.
Hexadecanoic acid <=> Palmitoyl-CoA. ATP + Hexadecanoic acid + CoA <=> AMP + Palmitoyl-CoA + Diphosphate (R01280, EC 6.2.1.3). Catalysed by long-chain-fatty-acid---CoA ligase: BbuZS7_0137, BbuZS7_0606.

[Modules complete in this genome]
beta-Oxidation, acyl-CoA synthesis (M00086)
